Organism: Zoysia pacifica
Source: PlantRegMap (part 2 of 5)

Genes with the motif in their promoter, continued:
Zpz_sc00253.1.g00150.1.am.mk, Zpz_sc00253.1.g00350.1.am.mk, Zpz_sc00254.1.g00130.1.sm.mk, Zpz_sc00254.1.g00380.1.am.mk, Zpz_sc00255.1.g00020.1.am.mk, Zpz_sc00255.1.g00060.1.am.mk, Zpz_sc00255.1.g00170.1.am.mk, Zpz_sc00256.1.g00040.1.am.mk, Zpz_sc00256.1.g00060.1.am.mk, Zpz_sc00257.1.g00100.1.am.mk, Zpz_sc00258.1.g00010.1.am.mk, Zpz_sc00258.1.g00130.1.sm.mk, Zpz_sc00258.1.g00270.1.am.mk, Zpz_sc00259.1.g00110.1.sm.mkhc, Zpz_sc00260.1.g00080.1.sm.mk, Zpz_sc00261.1.g00020.1.am.mk, Zpz_sc00261.1.g00190.1.es.mkhc, Zpz_sc00262.1.g00010.1.am.mk, Zpz_sc00263.1.g00390.1.am.mkhc, Zpz_sc00263.1.g00440.1.sm.mk, Zpz_sc00264.1.g00130.1.sm.mkhc, Zpz_sc00266.1.g00020.1.am.mk, Zpz_sc00266.1.g00140.1.sm.mk, Zpz_sc00267.1.g00330.1.am.mk, Zpz_sc00267.1.g00340.1.sm.mk,
Zpz_sc00268.1.g00010.1.sm.mk, Zpz_sc00268.1.g00050.1.sm.mkhc, Zpz_sc00268.1.g00230.1.am.mkhc, Zpz_sc00268.1.g00360.1.sm.mkhc, Zpz_sc00268.1.g00440.1.am.mk, Zpz_sc00269.1.g00170.1.sm.mk, Zpz_sc00269.1.g00260.1.sm.mk, Zpz_sc00270.1.g00050.1.am.mk, Zpz_sc00270.1.g00060.1.am.mk, Zpz_sc00270.1.g00080.1.am.mk, Zpz_sc00271.1.g00070.1.am.mk, Zpz_sc00271.1.g00120.1.am.mk, Zpz_sc00272.1.g00140.1.am.mk, Zpz_sc00273.1.g00060.1.sm.mkhc, Zpz_sc00273.1.g00100.1.am.mk, Zpz_sc00273.1.g00120.1.sm.mk, Zpz_sc00274.1.g00100.1.sm.mkhc, Zpz_sc00274.1.g00330.1.sm.mk, Zpz_sc00275.1.g00320.1.am.mk, Zpz_sc00277.1.g00110.1.es.mkhc, Zpz_sc00277.1.g00240.1.am.mk, Zpz_sc00277.1.g00380.1.am.mkhc, Zpz_sc00279.1.g00180.1.sm.mk, Zpz_sc00279.1.g00440.1.am.mkhc, Zpz_sc00279.1.g00450.1.am.mk,
Zpz_sc00281.1.g00050.1.am.mk, Zpz_sc00281.1.g00170.1.sm.mkhc, Zpz_sc00281.1.g00410.1.am.mk, Zpz_sc00282.1.g00200.1.am.mk, Zpz_sc00282.1.g00290.1.sm.mk, Zpz_sc00282.1.g00300.1.sm.mkhc, Zpz_sc00282.1.g00380.1.sm.mk, Zpz_sc00283.1.g00230.1.am.mk, Zpz_sc00283.1.g00290.1.sm.mkhc, Zpz_sc00283.1.g00310.1.am.mkhc, Zpz_sc00283.1.g00320.1.am.mk, Zpz_sc00284.1.g00200.1.am.mkhc, Zpz_sc00286.1.g00110.1.am.mkhc, Zpz_sc00287.1.g00030.1.am.mkhc, Zpz_sc00287.1.g00100.1.am.mkhc, Zpz_sc00287.1.g00150.1.sm.mk, Zpz_sc00288.1.g00120.1.am.mk, Zpz_sc00288.1.g00130.1.sm.mk, Zpz_sc00288.1.g00280.1.am.mk, Zpz_sc00290.1.g00180.1.am.mk, Zpz_sc00290.1.g00190.1.am.mk, Zpz_sc00292.1.g00110.1.sm.mk, Zpz_sc00292.1.g00160.1.sm.mkhc, Zpz_sc00292.1.g00280.1.am.mkhc, Zpz_sc00292.1.g00410.1.am.mk,
Zpz_sc00293.1.g00040.1.am.mk, Zpz_sc00293.1.g00060.1.sm.mkhc, Zpz_sc00293.1.g00130.1.am.mk, Zpz_sc00293.1.g00180.1.sm.mk, Zpz_sc00294.1.g00010.1.sm.mkhc, Zpz_sc00294.1.g00370.1.sm.mk, Zpz_sc00295.1.g00050.1.sm.mk, Zpz_sc00295.1.g00070.1.sm.mk, Zpz_sc00295.1.g00100.1.am.mkhc, Zpz_sc00296.1.g00130.1.sm.mkhc, Zpz_sc00297.1.g00010.1.am.mkhc, Zpz_sc00297.1.g00050.1.sm.mkhc, Zpz_sc00299.1.g00010.1.sm.mk, Zpz_sc00299.1.g00080.1.am.mk, Zpz_sc00299.1.g00170.1.sm.mk, Zpz_sc00300.1.g00120.1.am.mkhc, Zpz_sc00300.1.g00130.1.am.mk, Zpz_sc00300.1.g00320.1.am.mk, Zpz_sc00301.1.g00030.1.sm.mkhc, Zpz_sc00301.1.g00080.1.am.mkhc, Zpz_sc00301.1.g00400.1.am.mk, Zpz_sc00302.1.g00100.1.sm.mkhc, Zpz_sc00302.1.g00110.1.am.mk, Zpz_sc00302.1.g00140.1.am.mk, Zpz_sc00302.1.g00250.1.am.mk,
Zpz_sc00303.1.g00030.1.sm.mk, Zpz_sc00303.1.g00060.1.am.mk, Zpz_sc00303.1.g00160.1.am.mk, Zpz_sc00303.1.g00190.1.am.mk, Zpz_sc00303.1.g00200.1.sm.mk, Zpz_sc00304.1.g00310.1.am.mk, Zpz_sc00304.1.g00320.1.am.mk, Zpz_sc00306.1.g00160.1.sm.mk, Zpz_sc00306.1.g00230.1.am.mkhc, Zpz_sc00306.1.g00280.1.am.mk, Zpz_sc00307.1.g00180.1.am.mk, Zpz_sc00307.1.g00210.1.am.mk, Zpz_sc00307.1.g00300.1.am.mk, Zpz_sc00308.1.g00050.1.am.mk, Zpz_sc00309.1.g00160.1.sm.mk, Zpz_sc00310.1.g00100.1.sm.mk, Zpz_sc00310.1.g00340.1.sm.mkhc, Zpz_sc00311.1.g00200.1.sm.mk, Zpz_sc00311.1.g00290.1.am.mk, Zpz_sc00311.1.g00300.1.am.mk, Zpz_sc00311.1.g00500.1.am.mk, Zpz_sc00312.1.g00020.1.am.mk, Zpz_sc00312.1.g00200.1.am.mk, Zpz_sc00312.1.g00230.1.am.mk, Zpz_sc00312.1.g00280.1.sm.mk,
Zpz_sc00312.1.g00320.1.am.mk, Zpz_sc00313.1.g00050.1.am.mkhc, Zpz_sc00313.1.g00180.1.sm.mk, Zpz_sc00314.1.g00490.1.sm.mk, Zpz_sc00315.1.g00100.1.am.mkhc, Zpz_sc00316.1.g00230.1.am.mkhc, Zpz_sc00316.1.g00270.1.sm.mkhc, Zpz_sc00316.1.g00280.1.am.mk, Zpz_sc00316.1.g00330.1.am.mk, Zpz_sc00316.1.g00490.1.am.mk, Zpz_sc00317.1.g00060.1.sm.mk, Zpz_sc00319.1.g00150.1.es.mkhc, Zpz_sc00321.1.g00070.1.sm.mk, Zpz_sc00321.1.g00120.1.am.mk, Zpz_sc00322.1.g00140.1.am.mk, Zpz_sc00322.1.g00590.1.sm.mk, Zpz_sc00324.1.g00160.1.am.mk, Zpz_sc00327.1.g00030.1.am.mk, Zpz_sc00327.1.g00160.1.am.mk, Zpz_sc00329.1.g00010.1.am.mk, Zpz_sc00329.1.g00270.1.sm.mk, Zpz_sc00330.1.g00030.1.sm.mk, Zpz_sc00330.1.g00040.1.am.mk, Zpz_sc00332.1.g00210.1.sm.mk, Zpz_sc00334.1.g00090.1.am.mkhc,
Zpz_sc00334.1.g00140.1.am.mkhc, Zpz_sc00336.1.g00150.1.sm.mkhc, Zpz_sc00336.1.g00210.1.sm.mkhc, Zpz_sc00336.1.g00410.1.am.mk, Zpz_sc00338.1.g00240.1.sm.mk, Zpz_sc00338.1.g00390.1.sm.mk, Zpz_sc00339.1.g00340.1.sm.mkhc, Zpz_sc00341.1.g00070.1.sm.mkhc, Zpz_sc00344.1.g00110.1.sm.mkhc, Zpz_sc00344.1.g00390.1.am.mk, Zpz_sc00346.1.g00240.1.am.mk, Zpz_sc00346.1.g00370.1.am.mk, Zpz_sc00347.1.g00070.1.am.mk, Zpz_sc00347.1.g00160.1.am.mk, Zpz_sc00347.1.g00200.1.am.mk, Zpz_sc00347.1.g00210.1.am.mk, Zpz_sc00347.1.g00260.1.am.mk, Zpz_sc00349.1.g00200.1.am.mk, Zpz_sc00350.1.g00040.1.am.mk, Zpz_sc00350.1.g00120.1.sm.mk, Zpz_sc00351.1.g00060.1.am.mk, Zpz_sc00351.1.g00090.1.sm.mkhc, Zpz_sc00351.1.g00100.1.sm.mkhc, Zpz_sc00351.1.g00230.1.am.mk, Zpz_sc00352.1.g00190.1.sm.mk,
Zpz_sc00353.1.g00030.1.am.mk, Zpz_sc00353.1.g00090.1.am.mk, Zpz_sc00354.1.g00120.1.am.mk, Zpz_sc00355.1.g00170.1.am.mk, Zpz_sc00357.1.g00030.1.sm.mk, Zpz_sc00357.1.g00060.1.am.mk, Zpz_sc00357.1.g00090.1.am.mk, Zpz_sc00357.1.g00160.1.sm.mk, Zpz_sc00357.1.g00320.1.am.mk, Zpz_sc00358.1.g00050.1.am.mk, Zpz_sc00358.1.g00280.1.sm.mkhc, Zpz_sc00358.1.g00340.1.sm.mk, Zpz_sc00358.1.g00440.1.sm.mkhc, Zpz_sc00360.1.g00030.1.am.mk, Zpz_sc00360.1.g00050.1.am.mk, Zpz_sc00360.1.g00180.1.sm.mkhc, Zpz_sc00360.1.g00220.1.am.mk, Zpz_sc00360.1.g00230.1.am.mk, Zpz_sc00360.1.g00260.1.am.mk, Zpz_sc00361.1.g00250.1.sm.mk, Zpz_sc00361.1.g00300.1.am.mk, Zpz_sc00362.1.g00030.1.sm.mkhc, Zpz_sc00362.1.g00110.1.am.mk, Zpz_sc00362.1.g00200.1.sm.mkhc, Zpz_sc00363.1.g00190.1.sm.mk,
Zpz_sc00363.1.g00340.1.sm.mk, Zpz_sc00363.1.g00440.1.es.mkhc, Zpz_sc00364.1.g00120.1.sm.mkhc, Zpz_sc00365.1.g00010.1.sm.mkhc, Zpz_sc00365.1.g00190.1.am.mk, Zpz_sc00365.1.g00200.1.am.mk, Zpz_sc00365.1.g00210.1.am.mkhc, Zpz_sc00365.1.g00260.1.sm.mk, Zpz_sc00366.1.g00200.1.sm.mkhc, Zpz_sc00366.1.g00380.1.sm.mkhc, Zpz_sc00367.1.g00120.1.am.mk, Zpz_sc00368.1.g00080.1.sm.mkhc, Zpz_sc00369.1.g00060.1.sm.mkhc, Zpz_sc00369.1.g00090.1.am.mk, Zpz_sc00369.1.g00100.1.sm.mk, Zpz_sc00369.1.g00170.1.es.mkhc, Zpz_sc00370.1.g00020.1.am.mk, Zpz_sc00370.1.g00030.1.sm.mk, Zpz_sc00370.1.g00050.1.am.mk, Zpz_sc00370.1.g00230.1.sm.mkhc, Zpz_sc00370.1.g00350.1.am.mk, Zpz_sc00371.1.g00140.1.sm.mkhc, Zpz_sc00371.1.g00390.1.sm.mk, Zpz_sc00372.1.g00140.1.am.mk, Zpz_sc00372.1.g00160.1.sm.mk,
Zpz_sc00373.1.g00390.1.am.mk, Zpz_sc00374.1.g00230.1.am.mk, Zpz_sc00375.1.g00040.1.am.mk, Zpz_sc00375.1.g00190.1.am.mk, Zpz_sc00375.1.g00310.1.am.mk, Zpz_sc00375.1.g00420.1.am.mk, Zpz_sc00375.1.g00460.1.am.mk, Zpz_sc00375.1.g00500.1.sm.mk, Zpz_sc00376.1.g00100.1.am.mk, Zpz_sc00376.1.g00130.1.am.mkhc, Zpz_sc00376.1.g00140.1.sm.mkhc, Zpz_sc00379.1.g00100.1.am.mk, Zpz_sc00379.1.g00370.1.am.mk, Zpz_sc00380.1.g00010.1.am.mk, Zpz_sc00380.1.g00050.1.am.mkhc, Zpz_sc00380.1.g00070.1.am.mk, Zpz_sc00380.1.g00140.1.am.mk, Zpz_sc00380.1.g00150.1.am.mkhc, Zpz_sc00381.1.g00070.1.sm.mkhc, Zpz_sc00382.1.g00200.1.am.mk, Zpz_sc00382.1.g00210.1.sm.mk, Zpz_sc00382.1.g00320.1.sm.mkhc, Zpz_sc00384.1.g00050.1.sm.mk, Zpz_sc00384.1.g00110.1.sm.mk, Zpz_sc00385.1.g00100.1.am.mk,
Zpz_sc00385.1.g00160.1.am.mk, Zpz_sc00385.1.g00480.1.am.mk, Zpz_sc00385.1.g00490.1.am.mk, Zpz_sc00387.1.g00040.1.am.mk, Zpz_sc00387.1.g00150.1.am.mk, Zpz_sc00387.1.g00170.1.sm.mk, Zpz_sc00387.1.g00190.1.am.mk, Zpz_sc00387.1.g00230.1.am.mk, Zpz_sc00388.1.g00080.1.am.mk, Zpz_sc00388.1.g00120.1.am.mk, Zpz_sc00389.1.g00100.1.am.mk, Zpz_sc00389.1.g00290.1.am.mk, Zpz_sc00390.1.g00120.1.am.mk, Zpz_sc00390.1.g00160.1.am.mk, Zpz_sc00391.1.g00070.1.am.mk, Zpz_sc00391.1.g00090.1.am.mk, Zpz_sc00391.1.g00300.1.sm.mkhc, Zpz_sc00392.1.g00050.1.am.mk, Zpz_sc00392.1.g00260.1.am.mk, Zpz_sc00394.1.g00020.1.am.mk, Zpz_sc00394.1.g00210.1.sm.mkhc, Zpz_sc00394.1.g00230.1.sm.mk, Zpz_sc00396.1.g00020.1.am.mkhc, Zpz_sc00397.1.g00020.1.am.mk, Zpz_sc00398.1.g00140.1.am.mk,
Zpz_sc00398.1.g00270.1.am.mk, Zpz_sc00398.1.g00300.1.am.mk, Zpz_sc00399.1.g00070.1.am.mk, Zpz_sc00399.1.g00090.1.am.mkhc, Zpz_sc00399.1.g00170.1.am.mk, Zpz_sc00400.1.g00130.1.sm.mkhc, Zpz_sc00400.1.g00140.1.sm.mk, Zpz_sc00401.1.g00070.1.sm.mk, Zpz_sc00403.1.g00260.1.am.mk, Zpz_sc00403.1.g00400.1.am.mk, Zpz_sc00403.1.g00410.1.am.mkhc, Zpz_sc00404.1.g00030.1.sm.mk, Zpz_sc00404.1.g00120.1.sm.mk, Zpz_sc00405.1.g00100.1.sm.mkhc, Zpz_sc00405.1.g00150.1.am.mkhc, Zpz_sc00406.1.g00340.1.sm.mkhc, Zpz_sc00407.1.g00060.1.am.mk, Zpz_sc00407.1.g00090.1.sm.mkhc, Zpz_sc00407.1.g00150.1.am.mk, Zpz_sc00408.1.g00130.1.am.mk, Zpz_sc00410.1.g00060.1.am.mk, Zpz_sc00411.1.g00060.1.sm.mkhc, Zpz_sc00412.1.g00020.1.sm.mk, Zpz_sc00412.1.g00070.1.sm.mkhc, Zpz_sc00412.1.g00200.1.sm.mkhc,
Zpz_sc00412.1.g00240.1.am.mk, Zpz_sc00412.1.g00360.1.sm.mkhc, Zpz_sc00413.1.g00020.1.sm.mkhc, Zpz_sc00413.1.g00080.1.am.mk, Zpz_sc00414.1.g00240.1.sm.mkhc, Zpz_sc00414.1.g00320.1.am.mk, Zpz_sc00416.1.g00020.1.sm.mk, Zpz_sc00417.1.g00140.1.am.mk, Zpz_sc00417.1.g00200.1.sm.mkhc, Zpz_sc00418.1.g00110.1.sm.mkhc, Zpz_sc00418.1.g00140.1.sm.mkhc, Zpz_sc00418.1.g00290.1.sm.mkhc, Zpz_sc00420.1.g00180.1.sm.mk, Zpz_sc00420.1.g00220.1.am.mkhc, Zpz_sc00420.1.g00250.1.am.mk, Zpz_sc00421.1.g00240.1.am.mk, Zpz_sc00421.1.g00280.1.am.mk, Zpz_sc00422.1.g00030.1.am.mk, Zpz_sc00422.1.g00190.1.am.mk, Zpz_sc00422.1.g00320.1.am.mk, Zpz_sc00423.1.g00250.1.am.mk, Zpz_sc00424.1.g00070.1.am.mk, Zpz_sc00426.1.g00040.1.sm.mkhc, Zpz_sc00426.1.g00290.1.sm.mk, Zpz_sc00426.1.g00300.1.am.mkhc,
Zpz_sc00428.1.g00010.1.sm.mk, Zpz_sc00428.1.g00090.1.am.mk, Zpz_sc00429.1.g00080.1.sm.mkhc, Zpz_sc00429.1.g00270.1.sm.mkhc, Zpz_sc00430.1.g00070.1.am.mk, Zpz_sc00431.1.g00150.1.sm.mk, Zpz_sc00433.1.g00070.1.am.mk, Zpz_sc00433.1.g00160.1.am.mk, Zpz_sc00433.1.g00210.1.am.mk, Zpz_sc00435.1.g00130.1.am.mk, Zpz_sc00435.1.g00190.1.sm.mkhc, Zpz_sc00435.1.g00240.1.am.mk, Zpz_sc00435.1.g00260.1.sm.mkhc, Zpz_sc00435.1.g00320.1.am.mk, Zpz_sc00435.1.g00520.1.sm.mk, Zpz_sc00436.1.g00030.1.am.mkhc, Zpz_sc00437.1.g00050.1.sm.mkhc, Zpz_sc00437.1.g00230.1.sm.mk, Zpz_sc00438.1.g00020.1.sm.mk, Zpz_sc00438.1.g00100.1.am.mkhc, Zpz_sc00438.1.g00110.1.sm.mk, Zpz_sc00438.1.g00290.1.am.mk, Zpz_sc00438.1.g00320.1.sm.mk, Zpz_sc00438.1.g00350.1.am.mkhc, Zpz_sc00439.1.g00080.1.am.mk,
Zpz_sc00439.1.g00100.1.sm.mkhc, Zpz_sc00439.1.g00170.1.am.mkhc, Zpz_sc00440.1.g00110.1.am.mk, Zpz_sc00441.1.g00220.1.am.mk, Zpz_sc00442.1.g00040.1.am.mk, Zpz_sc00442.1.g00080.1.sm.mk, Zpz_sc00443.1.g00050.1.sm.mkhc, Zpz_sc00443.1.g00150.1.sm.mkhc, Zpz_sc00443.1.g00210.1.sm.mk, Zpz_sc00443.1.g00230.1.sm.mkhc, Zpz_sc00443.1.g00290.1.sm.mk, Zpz_sc00444.1.g00100.1.sm.mk, Zpz_sc00444.1.g00150.1.am.mk, Zpz_sc00444.1.g00160.1.sm.mk, Zpz_sc00444.1.g00170.1.es.mkhc, Zpz_sc00444.1.g00250.1.sm.mk, Zpz_sc00444.1.g00310.1.sm.mkhc, Zpz_sc00445.1.g00380.1.am.mk, Zpz_sc00446.1.g00030.1.am.mk, Zpz_sc00446.1.g00060.1.am.mk, Zpz_sc00446.1.g00210.1.am.mk, Zpz_sc00448.1.g00290.1.am.mk, Zpz_sc00449.1.g00030.1.es.mkhc, Zpz_sc00449.1.g00060.1.sm.mk, Zpz_sc00450.1.g00040.1.am.mk,
Zpz_sc00450.1.g00060.1.am.mk, Zpz_sc00450.1.g00130.1.am.mk, Zpz_sc00452.1.g00110.1.am.mk, Zpz_sc00452.1.g00240.1.am.mk, Zpz_sc00453.1.g00070.1.am.mk, Zpz_sc00454.1.g00040.1.sm.mkhc, Zpz_sc00456.1.g00020.1.am.mk, Zpz_sc00457.1.g00080.1.sm.mk, Zpz_sc00457.1.g00090.1.sm.mk, Zpz_sc00458.1.g00050.1.am.mk, Zpz_sc00458.1.g00140.1.sm.mkhc, Zpz_sc00458.1.g00180.1.am.mk, Zpz_sc00458.1.g00190.1.am.mk, Zpz_sc00459.1.g00040.1.sm.mkhc, Zpz_sc00459.1.g00410.1.am.mk, Zpz_sc00460.1.g00040.1.am.mk, Zpz_sc00460.1.g00110.1.am.mk, Zpz_sc00462.1.g00040.1.am.mkhc, Zpz_sc00463.1.g00020.1.am.mk, Zpz_sc00463.1.g00040.1.am.mk, Zpz_sc00463.1.g00060.1.sm.mk, Zpz_sc00463.1.g00130.1.am.mk, Zpz_sc00464.1.g00070.1.am.mk, Zpz_sc00464.1.g00190.1.am.mk, Zpz_sc00466.1.g00350.1.am.mk,
Zpz_sc00466.1.g00360.1.am.mkhc, Zpz_sc00467.1.g00040.1.sm.mk, Zpz_sc00468.1.g00140.1.am.mk, Zpz_sc00468.1.g00180.1.am.mkhc, Zpz_sc00469.1.g00010.1.am.mk, Zpz_sc00469.1.g00130.1.sm.mk, Zpz_sc00470.1.g00240.1.am.mk, Zpz_sc00471.1.g00070.1.sm.mkhc, Zpz_sc00471.1.g00140.1.am.mk, Zpz_sc00471.1.g00220.1.sm.mk, Zpz_sc00471.1.g00360.1.am.mk, Zpz_sc00472.1.g00090.1.sm.mkhc, Zpz_sc00472.1.g00400.1.sm.mk, Zpz_sc00472.1.g00410.1.sm.mk, Zpz_sc00473.1.g00010.1.sm.mk, Zpz_sc00475.1.g00040.1.sm.mkhc, Zpz_sc00475.1.g00080.1.sm.mkhc, Zpz_sc00475.1.g00210.1.sm.mk, Zpz_sc00475.1.g00220.1.es.mkhc, Zpz_sc00476.1.g00110.1.sm.mkhc, Zpz_sc00476.1.g00330.1.sm.mkhc, Zpz_sc00477.1.g00030.1.am.mkhc, Zpz_sc00477.1.g00110.1.sm.mk, Zpz_sc00477.1.g00140.1.am.mk, Zpz_sc00478.1.g00060.1.am.mk,
Zpz_sc00478.1.g00150.1.am.mk, Zpz_sc00481.1.g00200.1.am.mk, Zpz_sc00482.1.g00050.1.am.mk, Zpz_sc00482.1.g00080.1.sm.mkhc, Zpz_sc00483.1.g00060.1.sm.mk, Zpz_sc00483.1.g00080.1.sm.mkhc, Zpz_sc00483.1.g00190.1.am.mk, Zpz_sc00483.1.g00200.1.sm.mk, Zpz_sc00483.1.g00340.1.sm.mkhc, Zpz_sc00484.1.g00060.1.sm.mk, Zpz_sc00484.1.g00230.1.am.mk, Zpz_sc00485.1.g00240.1.am.mk, Zpz_sc00486.1.g00180.1.am.mk, Zpz_sc00486.1.g00260.1.sm.mk, Zpz_sc00487.1.g00130.1.am.mk, Zpz_sc00488.1.g00070.1.sm.mkhc, Zpz_sc00490.1.g00020.1.am.mk, Zpz_sc00490.1.g00040.1.am.mk, Zpz_sc00491.1.g00080.1.am.mkhc, Zpz_sc00491.1.g00220.1.am.mkhc, Zpz_sc00492.1.g00050.1.am.mk, Zpz_sc00492.1.g00110.1.am.mk, Zpz_sc00492.1.g00140.1.am.mk, Zpz_sc00492.1.g00150.1.am.mk, Zpz_sc00493.1.g00050.1.am.mk,
Zpz_sc00495.1.g00330.1.sm.mk, Zpz_sc00495.1.g00360.1.sm.mk, Zpz_sc00495.1.g00460.1.am.mk, Zpz_sc00497.1.g00140.1.sm.mkhc, Zpz_sc00497.1.g00220.1.am.mk, Zpz_sc00499.1.g00010.1.am.mk, Zpz_sc00499.1.g00080.1.sm.mkhc, Zpz_sc00499.1.g00160.1.am.mk, Zpz_sc00500.1.g00010.1.sm.mkhc, Zpz_sc00500.1.g00110.1.am.mk, Zpz_sc00501.1.g00040.1.am.mk, Zpz_sc00501.1.g00110.1.sm.mk, Zpz_sc00501.1.g00230.1.am.mk, Zpz_sc00502.1.g00020.1.am.mk, Zpz_sc00503.1.g00110.1.am.mk, Zpz_sc00504.1.g00130.1.am.mk, Zpz_sc00505.1.g00180.1.am.mk, Zpz_sc00505.1.g00210.1.am.mk, Zpz_sc00508.1.g00020.1.sm.mk, Zpz_sc00509.1.g00360.1.am.mk, Zpz_sc00510.1.g00050.1.am.mk, Zpz_sc00510.1.g00060.1.am.mk, Zpz_sc00510.1.g00080.1.sm.mk, Zpz_sc00510.1.g00110.1.am.mkhc, Zpz_sc00510.1.g00240.1.am.mk,
Zpz_sc00513.1.g00050.1.am.mk, Zpz_sc00513.1.g00070.1.am.mk, Zpz_sc00514.1.g00220.1.sm.mkhc, Zpz_sc00515.1.g00070.1.sm.mk, Zpz_sc00515.1.g00150.1.am.mk, Zpz_sc00516.1.g00040.1.am.mk, Zpz_sc00516.1.g00110.1.am.mk, Zpz_sc00517.1.g00250.1.sm.mk, Zpz_sc00517.1.g00300.1.sm.mk, Zpz_sc00518.1.g00180.1.am.mk, Zpz_sc00521.1.g00080.1.sm.mk, Zpz_sc00523.1.g00140.1.am.mk, Zpz_sc00523.1.g00300.1.sm.mk, Zpz_sc00524.1.g00100.1.am.mk, Zpz_sc00525.1.g00100.1.sm.mkhc, Zpz_sc00526.1.g00320.1.sm.mk, Zpz_sc00528.1.g00080.1.am.mk, Zpz_sc00528.1.g00150.1.sm.mk, Zpz_sc00528.1.g00160.1.am.mk, Zpz_sc00529.1.g00120.1.am.mkhc, Zpz_sc00529.1.g00400.1.sm.mkhc, Zpz_sc00530.1.g00080.1.am.mk, Zpz_sc00530.1.g00300.1.sm.mk, Zpz_sc00530.1.g00350.1.am.mk, Zpz_sc00531.1.g00040.1.am.mk,
Zpz_sc00531.1.g00080.1.am.mk, Zpz_sc00531.1.g00090.1.am.mk, Zpz_sc00532.1.g00170.1.am.mk, Zpz_sc00534.1.g00130.1.am.mk, Zpz_sc00534.1.g00200.1.sm.mkhc, Zpz_sc00535.1.g00320.1.am.mkhc, Zpz_sc00535.1.g00330.1.am.mk, Zpz_sc00537.1.g00070.1.am.mk, Zpz_sc00537.1.g00130.1.am.mk, Zpz_sc00537.1.g00200.1.am.mk, Zpz_sc00537.1.g00210.1.am.mk, Zpz_sc00537.1.g00280.1.am.mk, Zpz_sc00539.1.g00170.1.am.mk, Zpz_sc00539.1.g00350.1.am.mkhc, Zpz_sc00543.1.g00250.1.am.mk, Zpz_sc00543.1.g00260.1.am.mk, Zpz_sc00543.1.g00310.1.am.mkhc, Zpz_sc00544.1.g00040.1.sm.mkhc, Zpz_sc00545.1.g00060.1.am.mkhc, Zpz_sc00546.1.g00260.1.sm.mk, Zpz_sc00547.1.g00060.1.am.mk, Zpz_sc00547.1.g00240.1.sm.mk, Zpz_sc00548.1.g00010.1.sm.mkhc, Zpz_sc00549.1.g00010.1.am.mk, Zpz_sc00549.1.g00140.1.am.mk,
Zpz_sc00550.1.g00230.1.am.mk, Zpz_sc00550.1.g00260.1.am.mkhc, Zpz_sc00551.1.g00160.1.am.mk, Zpz_sc00552.1.g00070.1.am.mkhc, Zpz_sc00553.1.g00080.1.sm.mk, Zpz_sc00553.1.g00100.1.sm.mkhc, Zpz_sc00554.1.g00020.1.am.mk, Zpz_sc00554.1.g00080.1.am.mk, Zpz_sc00554.1.g00220.1.sm.mkhc, Zpz_sc00554.1.g00340.1.am.mk, Zpz_sc00555.1.g00070.1.am.mk, Zpz_sc00555.1.g00080.1.sm.mk, Zpz_sc00556.1.g00270.1.am.mk, Zpz_sc00556.1.g00300.1.am.mk, Zpz_sc00557.1.g00110.1.sm.mkhc, Zpz_sc00557.1.g00240.1.am.mk, Zpz_sc00558.1.g00090.1.am.mk, Zpz_sc00558.1.g00150.1.am.mk, Zpz_sc00559.1.g00090.1.am.mk, Zpz_sc00560.1.g00290.1.sm.mk, Zpz_sc00561.1.g00030.1.sm.mkhc, Zpz_sc00561.1.g00180.1.sm.mkhc, Zpz_sc00562.1.g00170.1.sm.mk, Zpz_sc00563.1.g00140.1.sm.mkhc, Zpz_sc00563.1.g00280.1.am.mk,
Zpz_sc00565.1.g00090.1.sm.mkhc, Zpz_sc00565.1.g00150.1.am.mk, Zpz_sc00567.1.g00020.1.sm.mk, Zpz_sc00567.1.g00160.1.sm.mkhc, Zpz_sc00568.1.g00220.1.sm.mk, Zpz_sc00569.1.g00190.1.am.mk, Zpz_sc00569.1.g00240.1.am.mkhc, Zpz_sc00570.1.g00070.1.sm.mk, Zpz_sc00572.1.g00090.1.am.mk, Zpz_sc00572.1.g00110.1.sm.mkhc, Zpz_sc00573.1.g00020.1.sm.mk, Zpz_sc00578.1.g00200.1.am.mk, Zpz_sc00578.1.g00230.1.am.mk, Zpz_sc00579.1.g00200.1.sm.mkhc, Zpz_sc00579.1.g00240.1.am.mk, Zpz_sc00579.1.g00250.1.am.mk, Zpz_sc00579.1.g00270.1.am.mk, Zpz_sc00579.1.g00280.1.am.mk, Zpz_sc00580.1.g00140.1.sm.mk, Zpz_sc00580.1.g00240.1.am.mk, Zpz_sc00580.1.g00300.1.sm.mkhc, Zpz_sc00581.1.g00100.1.am.mk, Zpz_sc00581.1.g00210.1.sm.mk, Zpz_sc00582.1.g00130.1.am.mkhc, Zpz_sc00583.1.g00100.1.am.mk,
Zpz_sc00584.1.g00300.1.sm.mk, Zpz_sc00585.1.g00100.1.es.mkhc, Zpz_sc00585.1.g00300.1.am.mk, Zpz_sc00587.1.g00070.1.am.mk, Zpz_sc00588.1.g00320.1.am.mk, Zpz_sc00589.1.g00160.1.am.mkhc, Zpz_sc00590.1.g00160.1.am.mkhc, Zpz_sc00590.1.g00170.1.es.mkhc, Zpz_sc00591.1.g00200.1.am.mk, Zpz_sc00592.1.g00100.1.sm.mkhc, Zpz_sc00592.1.g00120.1.am.mk, Zpz_sc00595.1.g00230.1.am.mk, Zpz_sc00596.1.g00150.1.sm.mkhc, Zpz_sc00596.1.g00290.1.sm.mkhc, Zpz_sc00597.1.g00110.1.am.mk, Zpz_sc00598.1.g00100.1.am.mkhc, Zpz_sc00598.1.g00210.1.am.mk, Zpz_sc00599.1.g00060.1.sm.mkhc, Zpz_sc00600.1.g00010.1.am.mk, Zpz_sc00600.1.g00100.1.am.mk, Zpz_sc00605.1.g00060.1.am.mk, Zpz_sc00607.1.g00100.1.am.mk, Zpz_sc00607.1.g00160.1.am.mk, Zpz_sc00607.1.g00200.1.sm.mk, Zpz_sc00607.1.g00310.1.sm.mkhc,
Zpz_sc00608.1.g00010.1.am.mk, Zpz_sc00609.1.g00060.1.am.mk, Zpz_sc00610.1.g00070.1.am.mk, Zpz_sc00610.1.g00090.1.sm.mkhc, Zpz_sc00610.1.g00240.1.sm.mkhc, Zpz_sc00610.1.g00260.1.am.mk, Zpz_sc00611.1.g00020.1.am.mk, Zpz_sc00613.1.g00010.1.am.mk, Zpz_sc00613.1.g00050.1.sm.mk, Zpz_sc00613.1.g00090.1.am.mk, Zpz_sc00614.1.g00110.1.am.mk, Zpz_sc00614.1.g00330.1.am.mk, Zpz_sc00617.1.g00070.1.es.mkhc, Zpz_sc00618.1.g00030.1.am.mk, Zpz_sc00618.1.g00040.1.sm.mk, Zpz_sc00618.1.g00050.1.am.mk, Zpz_sc00620.1.g00100.1.sm.mk, Zpz_sc00620.1.g00110.1.sm.mkhc, Zpz_sc00620.1.g00130.1.am.mkhc, Zpz_sc00620.1.g00160.1.am.mkhc, Zpz_sc00622.1.g00010.1.sm.mk, Zpz_sc00622.1.g00030.1.am.mk, Zpz_sc00622.1.g00200.1.am.mkhc, Zpz_sc00622.1.g00270.1.sm.mkhc, Zpz_sc00623.1.g00060.1.sm.mk,
Zpz_sc00623.1.g00160.1.am.mk, Zpz_sc00626.1.g00050.1.sm.mk, Zpz_sc00627.1.g00290.1.am.mk, Zpz_sc00627.1.g00320.1.am.mk, Zpz_sc00628.1.g00200.1.am.mkhc, Zpz_sc00628.1.g00330.1.sm.mk, Zpz_sc00628.1.g00350.1.am.mk, Zpz_sc00629.1.g00060.1.am.mk, Zpz_sc00629.1.g00140.1.sm.mkhc, Zpz_sc00630.1.g00060.1.am.mk, Zpz_sc00630.1.g00070.1.am.mk, Zpz_sc00630.1.g00090.1.am.mkhc, Zpz_sc00631.1.g00050.1.am.mk, Zpz_sc00631.1.g00260.1.sm.mkhc, Zpz_sc00632.1.g00040.1.sm.mk, Zpz_sc00632.1.g00300.1.sm.mkhc, Zpz_sc00633.1.g00150.1.am.mk, Zpz_sc00633.1.g00160.1.am.mk, Zpz_sc00633.1.g00200.1.am.mk, Zpz_sc00634.1.g00210.1.am.mk, Zpz_sc00635.1.g00200.1.sm.mkhc, Zpz_sc00635.1.g00220.1.am.mkhc, Zpz_sc00635.1.g00240.1.am.mkhc, Zpz_sc00639.1.g00070.1.am.mk, Zpz_sc00642.1.g00090.1.sm.mkhc,
Zpz_sc00643.1.g00140.1.am.mk, Zpz_sc00644.1.g00010.1.am.mk, Zpz_sc00644.1.g00260.1.am.mkhc, Zpz_sc00644.1.g00300.1.sm.mkhc, Zpz_sc00646.1.g00060.1.am.mk, Zpz_sc00646.1.g00090.1.sm.mkhc, Zpz_sc00646.1.g00260.1.sm.mk, Zpz_sc00646.1.g00280.1.sm.mk, Zpz_sc00647.1.g00110.1.am.mk, Zpz_sc00647.1.g00180.1.sm.mk, Zpz_sc00648.1.g00010.1.sm.mk, Zpz_sc00648.1.g00180.1.sm.mk, Zpz_sc00649.1.g00060.1.sm.mk, Zpz_sc00649.1.g00090.1.am.mk, Zpz_sc00650.1.g00060.1.sm.mkhc, Zpz_sc00650.1.g00140.1.am.mk, Zpz_sc00650.1.g00180.1.am.mk, Zpz_sc00652.1.g00090.1.am.mk, Zpz_sc00652.1.g00250.1.am.mk, Zpz_sc00652.1.g00270.1.am.mk, Zpz_sc00654.1.g00050.1.am.mk, Zpz_sc00656.1.g00070.1.am.mk, Zpz_sc00657.1.g00070.1.am.mk, Zpz_sc00657.1.g00250.1.es.mkhc, Zpz_sc00657.1.g00350.1.sm.mkhc,
Zpz_sc00658.1.g00160.1.am.mk, Zpz_sc00659.1.g00010.1.am.mk, Zpz_sc00659.1.g00120.1.sm.mk, Zpz_sc00659.1.g00130.1.sm.mk, Zpz_sc00661.1.g00390.1.sm.mkhc, Zpz_sc00665.1.g00030.1.am.mkhc, Zpz_sc00665.1.g00180.1.sm.mkhc, Zpz_sc00665.1.g00190.1.sm.mk, Zpz_sc00665.1.g00250.1.am.mkhc, Zpz_sc00666.1.g00180.1.am.mk, Zpz_sc00667.1.g00170.1.am.mk, Zpz_sc00669.1.g00060.1.am.mk, Zpz_sc00669.1.g00090.1.sm.mk, Zpz_sc00669.1.g00130.1.am.mk, Zpz_sc00670.1.g00050.1.sm.mkhc, Zpz_sc00670.1.g00120.1.am.mk, Zpz_sc00671.1.g00250.1.am.mk, Zpz_sc00671.1.g00350.1.am.mk, Zpz_sc00673.1.g00080.1.am.mk, Zpz_sc00675.1.g00070.1.sm.mk, Zpz_sc00675.1.g00080.1.sm.mk, Zpz_sc00675.1.g00170.1.sm.mkhc, Zpz_sc00676.1.g00110.1.am.mk, Zpz_sc00678.1.g00010.1.am.mk, Zpz_sc00678.1.g00030.1.sm.mk,
Zpz_sc00680.1.g00060.1.sm.mk, Zpz_sc00680.1.g00160.1.sm.mkhc, Zpz_sc00681.1.g00060.1.sm.mk, Zpz_sc00681.1.g00070.1.am.mk, Zpz_sc00682.1.g00060.1.sm.mkhc, Zpz_sc00682.1.g00100.1.sm.mk, Zpz_sc00682.1.g00170.1.am.mk, Zpz_sc00683.1.g00120.1.am.mk, Zpz_sc00684.1.g00070.1.am.mk, Zpz_sc00684.1.g00150.1.am.mk, Zpz_sc00685.1.g00090.1.am.mk, Zpz_sc00685.1.g00150.1.am.mk, Zpz_sc00687.1.g00060.1.sm.mkhc, Zpz_sc00687.1.g00090.1.sm.mk, Zpz_sc00687.1.g00110.1.am.mkhc, Zpz_sc00687.1.g00160.1.am.mk, Zpz_sc00688.1.g00180.1.am.mk, Zpz_sc00691.1.g00190.1.am.mk, Zpz_sc00693.1.g00010.1.am.mk, Zpz_sc00694.1.g00100.1.am.mk, Zpz_sc00696.1.g00020.1.sm.mkhc, Zpz_sc00697.1.g00030.1.am.mk, Zpz_sc00697.1.g00080.1.sm.mkhc, Zpz_sc00697.1.g00170.1.sm.mkhc, Zpz_sc00697.1.g00240.1.sm.mkhc,
Zpz_sc00697.1.g00330.1.am.mk, Zpz_sc00697.1.g00340.1.am.mkhc, Zpz_sc00699.1.g00190.1.sm.mkhc, Zpz_sc00699.1.g00260.1.am.mkhc, Zpz_sc00700.1.g00280.1.am.mk, Zpz_sc00700.1.g00320.1.am.mk, Zpz_sc00702.1.g00130.1.sm.mkhc, Zpz_sc00702.1.g00200.1.sm.mk, Zpz_sc00705.1.g00080.1.am.mk, Zpz_sc00706.1.g00030.1.am.mk, Zpz_sc00707.1.g00070.1.am.mk, Zpz_sc00707.1.g00210.1.am.mk, Zpz_sc00708.1.g00190.1.am.mkhc, Zpz_sc00709.1.g00040.1.am.mk, Zpz_sc00709.1.g00100.1.sm.mk, Zpz_sc00709.1.g00190.1.am.mk, Zpz_sc00710.1.g00030.1.am.mk, Zpz_sc00712.1.g00130.1.sm.mkhc, Zpz_sc00713.1.g00070.1.am.mk, Zpz_sc00713.1.g00260.1.am.mk, Zpz_sc00714.1.g00080.1.am.mk, Zpz_sc00714.1.g00230.1.am.mk, Zpz_sc00714.1.g00260.1.sm.mk, Zpz_sc00715.1.g00020.1.sm.mk, Zpz_sc00715.1.g00130.1.am.mk,
Zpz_sc00718.1.g00040.1.sm.mk, Zpz_sc00721.1.g00030.1.sm.mk, Zpz_sc00721.1.g00140.1.sm.mkhc, Zpz_sc00721.1.g00190.1.am.mk, Zpz_sc00721.1.g00290.1.am.mk, Zpz_sc00724.1.g00150.1.am.mk, Zpz_sc00724.1.g00160.1.am.mk, Zpz_sc00725.1.g00020.1.am.mk, Zpz_sc00725.1.g00260.1.am.mk, Zpz_sc00727.1.g00010.1.am.mk, Zpz_sc00727.1.g00040.1.am.mk, Zpz_sc00727.1.g00080.1.sm.mkhc, Zpz_sc00727.1.g00130.1.sm.mk, Zpz_sc00727.1.g00200.1.sm.mkhc, Zpz_sc00728.1.g00070.1.am.mk, Zpz_sc00729.1.g00050.1.am.mk, Zpz_sc00730.1.g00030.1.sm.mk, Zpz_sc00732.1.g00130.1.sm.mk, Zpz_sc00732.1.g00170.1.am.mk, Zpz_sc00732.1.g00190.1.am.mk, Zpz_sc00735.1.g00300.1.am.mk, Zpz_sc00738.1.g00110.1.am.mkhc, Zpz_sc00739.1.g00090.1.sm.mk, Zpz_sc00740.1.g00210.1.am.mk, Zpz_sc00740.1.g00220.1.sm.mkhc

Regulon: Zpz_sc01065.1.g00130.1.am.mk targets
